Organism: Spirochaeta isovalerica. Proteins placed by automatic annotation (unreviewed entries).

Sub-pathway: carbamoyl phosphate from L-arginine
Step 1 of 2: arginine deiminase (EC 3.5.3.6). Genes: arcA (HNR50_004105, A0A841RFN9)
  L-arginine + H2O = L-citrulline + NH4(+) [RHEA:19597]

Pathway: L-arginine degradation via ADI pathway (amino-acid degradation) in Spirochaeta isovalerica.
